A KEGG organism pathway
Organism: Methylovirgula sp. HY1 (Prokaryotes > Bacteria > Alphaproteobacteria > Methylovirgula)
Derived from the reference map by orthology, which does not show that the pathway is active here.
Only part of this genome's gene assignments is listed here.

[Genes]
  ligD (MHY1_01101): bifunctional non-homologous end joining protein LigD [K01971; EC 6.5.1.1]
  ku_1 (MHY1_01099): DNA end-binding protein Ku [K10979]
  ku_2 (MHY1_01102): DNA end-binding protein Ku [K10979]

The pathway described above: Non-homologous end-joining - Methylovirgula sp. HY1
KEGG pathway mehy03450
Class: Genetic Information Processing > Replication and repair
